Multi-process regulation > phosphatidylinositol and inositol phosphate system > biosynthesis > phosphatidylinositol kinase activities > phosphatidylinositol 4-kinase activities > phosphatidylinositol 4-kinase (PI4K-beta)
Zostera marina, MapMan bin assignment (PLAZA 5.0)

Identifier: 27.5.1.4.2.2
Parent bin: Multi-process regulation > phosphatidylinositol and inositol phosphate system > biosynthesis > phosphatidylinositol kinase activities > phosphatidylinositol 4-kinase activities

Genes assigned to this bin (1):
- Zosma04g16250
